Pentose phosphate pathway in Erysiphe necator

Class: Carbohydrate degradation. Proteins placed by automatic annotation (unreviewed entries).

Sub-pathway: D-ribose 5-phosphate from D-ribulose 5-phosphate (non-oxidative stage)
Step 1 of 1: ribose-5-phosphate isomerase (EC 5.3.1.6). Genes: EV44_g6139 (A0A0B1P4M2)
  aldehydo-D-ribose 5-phosphate = D-ribulose 5-phosphate [RHEA:14657]

Sub-pathway: D-glyceraldehyde 3-phosphate and beta-D-fructose 6-phosphate from D-ribose 5-phosphate and D-xylulose 5-phosphate (non-oxidative stage)
Step 2 of 3: transaldolase (EC 2.2.1.2). Genes: EV44_g4535 (A0A0B1P7S0)
  D-sedoheptulose 7-phosphate + D-glyceraldehyde 3-phosphate = D-erythrose 4-phosphate + beta-D-fructose 6-phosphate [RHEA:17053]

Sub-pathway: D-ribulose 5-phosphate from D-glucose 6-phosphate (oxidative stage)
Step 1 of 3: glucose-6-phosphate dehydrogenase (NADP(+)) (EC 1.1.1.49); glucose-6-phosphate dehydrogenase [NAD(P)(+)] (EC 1.1.1.363). Genes: EV44_g2603 (A0A0B1PGU2)
  D-glucose 6-phosphate + NADP(+) = 6-phospho-D-glucono-1,5-lactone + NADPH + H(+) [RHEA:15841]
Step 2 of 3: 6-phosphogluconolactonase (EC 3.1.1.31). Genes: EV44_g2257 (A0A0B1PHM8)
  6-phospho-D-glucono-1,5-lactone + H2O = 6-phospho-D-gluconate + H(+) [RHEA:12556]
Step 3 of 3: phosphogluconate dehydrogenase (NADP(+)-dependent, decarboxylating) (EC 1.1.1.44). Genes: EV44_g4517 (A0A0B1P0D0)
  6-phospho-D-gluconate + NADP(+) = D-ribulose 5-phosphate + CO2 + NADPH [RHEA:10116]

Sub-pathway: D-xylulose 5-phosphate from D-ribulose 5-phosphate (non-oxidative stage)
Step 1 of 1: ribulose-phosphate 3-epimerase (EC 5.1.3.1). Genes: EV44_g5262 (A0A0B1P9P8)
  D-ribulose 5-phosphate = D-xylulose 5-phosphate [RHEA:13677]
